# DNA replication - Massilia oculi
KEGG pathway mtim03030
Organism: Massilia oculi (Prokaryotes > Bacteria > Betaproteobacteria > Massilia)
Projected from a reference pathway through KEGG orthologs, so not all of it need apply to this organism.
Class: Genetic Information Processing > Replication and repair

A complex network of interacting proteins and enzymes is required for DNA replication. Generally, DNA replication follows a multistep enzymatic pathway. At the DNA replication fork, a DNA helicase (DnaB or MCM complex) precedes the DNA synthetic machinery and unwinds the duplex parental DNA in cooperation with the SSB or RPA. On the leading strand, replication occurs continuously in a 5 to 3 direction, whereas on the lagging strand, DNA replication occurs discontinuously by synthesis and joining of short Okazaki fragments. In prokaryotes, the leading strand replication apparatus consists of a DNA polymerase (pol III core), a sliding clamp (beta), and a clamp loader (gamma delta complex). The DNA primase (DnaG) is needed to form RNA primers. Normally, during replication of the lagging-strand DNA template, an RNA primer is removed either by an RNase H or by the 5 to 3 exonuclease activity of DNA pol I, and the DNA ligase joins the Okazaki fragments. In eukaryotes, three DNA polymerases (alpha, delta, and epsilon) have been identified. DNA primase forms a permanent complex with DNA polymerase alpha. PCNA and RFC function as a clamp and a clamp loader. FEN 1 and RNase H1 remove the RNA from the Okazaki fragments and DNA ligase I joins the DNA.

Genes
  DIR46_01300: DNA polymerase III subunit epsilon [K02342; EC 2.7.7.7]
  DIR46_01375: DNA polymerase III subunit epsilon [K02342; EC 2.7.7.7]
  DIR46_17840: DNA polymerase III subunit alpha [K02337; EC 2.7.7.7]
  DIR46_04880: DNA polymerase III subunit gamma/tau [K02343; EC 2.7.7.7]
  holB (DIR46_00945): DNA polymerase III subunit delta' [K02341; EC 2.7.7.7]
  DIR46_15650: DNA polymerase III subunit delta [K02340; EC 2.7.7.7]
  DIR46_18605: DNA polymerase III subunit chi [K02339; EC 2.7.7.7]
  DIR46_14925: DNA polymerase III subunit beta [K02338; EC 2.7.7.7]
  DIR46_20500: replicative DNA helicase [K02314; EC 5.6.2.3]
  DIR46_17580: DNA primase [K02316; EC 2.7.7.101]
  DIR46_14600: single-stranded DNA-binding protein [K03111]
  DIR46_01380: ribonuclease HI [K03469; EC 3.1.26.4]
  DIR46_02660: hypothetical protein [K03469; EC 3.1.26.4]
  DIR46_24470: ribonuclease HII [K03470; EC 3.1.26.4]
  DIR46_09555: DNA polymerase I [K02335; EC 2.7.7.7]
  DIR46_24250: DNA ligase (NAD(+)) LigA [K01972; EC 6.5.1.2]
